L-serine biosynthesis in Micromonospora inaquosa

Class: Amino-acid biosynthesis. Proteins placed by automatic annotation (unreviewed entries).

Sub-pathway: L-serine from 3-phospho-D-glycerate
Step 1 of 3: phosphoglycerate dehydrogenase (EC 1.1.1.95); 2-oxoglutarate reductase (EC 1.1.1.399). Genes: DLJ59_21615 (A0A3N9WHS6)
  (2R)-3-phosphoglycerate + NAD(+) = 3-phosphooxypyruvate + NADH + H(+) [RHEA:12641]
  (R)-2-hydroxyglutarate + NAD(+) = 2-oxoglutarate + NADH + H(+) [RHEA:49612]
Step 2 of 3: phosphoserine transaminase (EC 2.6.1.52). Genes: DLJ59_20505 (A0A3N9WIJ8)
  O-phospho-L-serine + 2-oxoglutarate = 3-phosphooxypyruvate + L-glutamate [RHEA:14329]
  4-(phosphooxy)-L-threonine + 2-oxoglutarate = (R)-3-hydroxy-2-oxo-4-phosphooxybutanoate + L-glutamate [RHEA:16573]
